# Alanine, aspartate and glutamate metabolism - Bacillus mojavensis
KEGG pathway bmoj00250
Organism: Bacillus mojavensis (Prokaryotes > Bacteria > Bacilli > Bacillus)
Genes are placed on KEGG's reference pathway by orthology. The organism may not use every step.
Class: Metabolism > Amino acid metabolism

## GABA (gamma-Aminobutyrate) shunt (module M00027, partly present)
1) L-Glutamate => 4-Aminobutanoate. Reaction R00261. No gene is listed for this step.
2) 4-Aminobutanoate <=> Succinate semialdehyde. 4-Aminobutanoate + 2-Oxoglutarate <=> Succinate semialdehyde + L-Glutamate (R01648, EC 2.6.1.19). Catalysed by 4-aminobutyrate aminotransferase / (S)-3-amino-2-methylpropionate transaminase / 5-aminovalerate transaminase: gabT (HC660_04320).
3) Succinate semialdehyde => Succinate. Succinate semialdehyde + NAD+ + H2O <=> Succinate + NADH + H+ (R00713, EC 1.2.1.16). Catalysed by succinate-semialdehyde dehydrogenase / glutarate-semialdehyde dehydrogenase: gabD (HC660_04330). Alternatively: Succinate semialdehyde + NADP+ + H2O <=> Succinate + NADPH + H+ (R00714, EC 1.2.1.16, 1.2.1.79). Catalysed by succinate-semialdehyde dehydrogenase / glutarate-semialdehyde dehydrogenase: gabD.

## Further reactions
  L-Glutamate <=> Ammonia + 2-Oxoglutarate. L-Glutamate + NAD+ + H2O <=> 2-Oxoglutarate + Ammonia + NADH + H+ (R00243, EC 1.4.1.2). Catalysed by glutamate dehydrogenase: gudB (HC660_21770), rocG (HC660_36880).
  L-Glutamate <=> Ammonia + 2-Oxoglutarate. L-Glutamate + NADP+ + H2O <=> 2-Oxoglutarate + Ammonia + NADPH + H+ (R00248, EC 1.4.1.13). Catalysed by glutamate synthase (NADPH) large chain: gltA (HC660_19030); glutamate synthase (NADPH) small chain: gltB (HC660_19020).
  L-Glutamine + 2-Oxoglutarate => L-Glutamate. 2 L-Glutamate + NADP+ <=> L-Glutamine + 2-Oxoglutarate + NADPH + H+ (R00114, EC 1.4.1.13). Catalysed by glutamate synthase (NADPH) large chain: gltA; glutamate synthase (NADPH) small chain: gltB.
  L-Glutamate => L-Glutamine. ATP + L-Glutamate + Ammonia <=> ADP + Orthophosphate + L-Glutamine (R00253, EC 6.3.1.2). Catalysed by glutamine synthetase: glnA (HC660_18060).
  L-Glutamine => Ammonia + L-Glutamate. L-Glutamine + H2O <=> L-Glutamate + Ammonia (R00256, EC 3.5.1.2, 6.3.5.5). Catalysed by glutaminase: glsA (HC660_02780), glsB (HC660_15480); carbamoyl-phosphate synthase large subunit: carB (HC660_11810), pyrAB (HC660_16170); carbamoyl-phosphate synthase small subunit: carA (HC660_11800), pyrAA (HC660_16160); phosphoribosylformylglycinamidine synthase subunit PurQ / glutaminase: purQ (HC660_06820).
  L-Glutamine => Carbamoyl phosphate. 2 ATP + L-Glutamine + HCO3- + H2O <=> 2 ADP + Orthophosphate + L-Glutamate + Carbamoyl phosphate (R00575, EC 6.3.5.5). Catalysed by carbamoyl-phosphate synthase large subunit: carB, pyrAB; carbamoyl-phosphate synthase small subunit: carA, pyrAA.
  2-Oxoglutaramate => 2-Oxoglutarate. 2-Oxoglutaramate + H2O <=> 2-Oxoglutarate + Ammonia (R00269, EC 3.5.1.3). Catalysed by omega-amidase: mtnU (HC660_14260).
  L-Glutamine => D-Glucosamine 6-phosphate. L-Glutamine + D-Fructose 6-phosphate <=> L-Glutamate + D-Glucosamine 6-phosphate (R00768, EC 2.6.1.16). Catalysed by glutamine---fructose-6-phosphate transaminase (isomerizing): ybcM (HC660_02240).
  L-Glutamine => 5-Phosphoribosylamine. 5-Phosphoribosylamine + Diphosphate + L-Glutamate <=> L-Glutamine + 5-Phospho-alpha-D-ribose 1-diphosphate + H2O (R01072, EC 2.4.2.14). Catalysed by amidophosphoribosyltransferase: purF (HC660_06840).
  (S)-1-Pyrroline-5-carboxylate <=> L-Glutamate. (S)-1-Pyrroline-5-carboxylate + NAD+ + 2 H2O <=> L-Glutamate + NADH + H+ (R00707, EC 1.2.1.88). Catalysed by 1-pyrroline-5-carboxylate dehydrogenase: putC (HC660_03580), rocA (HC660_36870).
  (S)-1-Pyrroline-5-carboxylate <=> L-Glutamate. (S)-1-Pyrroline-5-carboxylate + NADP+ + 2 H2O <=> L-Glutamate + NADPH + H+ (R00708, EC 1.2.1.88). Catalysed by 1-pyrroline-5-carboxylate dehydrogenase: putC, rocA.
  Pyruvate => L-Alanine. L-Alanine + NAD+ + H2O <=> Pyruvate + Ammonia + NADH + H+ (R00396, EC 1.4.1.1). Catalysed by alanine dehydrogenase: ald (HC660_30780).
  2-Oxosuccinamate => Oxaloacetate. 2-Oxosuccinamate + H2O <=> Oxaloacetate + Ammonia (R00348, EC 3.5.1.3). Catalysed by omega-amidase: mtnU.
  L-Aspartate <=> Oxaloacetate. L-Aspartate + 2-Oxoglutarate <=> Oxaloacetate + L-Glutamate (R00355, EC 2.6.1.1). Catalysed by aspartate aminotransferase: aspB (HC660_21170); aspartate aminotransferase: yhdR (HC660_10170).
  L-Aspartate => Oxaloacetate. L-Aspartate + H2O + Oxygen <=> Oxaloacetate + Ammonia + Hydrogen peroxide (R00357, EC 1.4.3.16). Catalysed by L-aspartate oxidase: nadB (HC660_25880).
  L-Asparagine => L-Aspartate. L-Asparagine + H2O <=> L-Aspartate + Ammonia (R00485, EC 3.5.1.1). Catalysed by L-asparaginase: ansZ (HC660_03040), ansA (HC660_22360).
  L-Aspartate => Fumarate. L-Aspartate <=> Fumarate + Ammonia (R00490, EC 4.3.1.1). Catalysed by aspartate ammonia-lyase: ansB (HC660_22350).
  L-Aspartate <=> L-Asparagine. ATP + L-Aspartate + L-Glutamine + H2O <=> AMP + Diphosphate + L-Asparagine + L-Glutamate (R00578, EC 6.3.5.4). Catalysed by asparagine synthase (glutamine-hydrolysing): asnO (HC660_11350), asnH (HC660_29180).
  L-Aspartate => N6-(1,2-Dicarboxyethyl)-AMP. GTP + IMP + L-Aspartate <=> GDP + Orthophosphate + N6-(1,2-Dicarboxyethyl)-AMP (R01135, EC 6.3.4.4). Catalysed by adenylosuccinate synthase: purA (HC660_39590).
  N6-(1,2-Dicarboxyethyl)-AMP => Fumarate. N6-(1,2-Dicarboxyethyl)-AMP <=> Fumarate + AMP (R01083, EC 4.3.2.2). Catalysed by adenylosuccinate lyase: purB (HC660_06790).
  L-Aspartate => N-Carbamoyl-L-aspartate. Carbamoyl phosphate + L-Aspartate <=> Orthophosphate + N-Carbamoyl-L-aspartate (R01397, EC 2.1.3.2). Catalysed by aspartate carbamoyltransferase catalytic subunit: pyrB (HC660_16140).
  L-Aspartate => N-(L-Arginino)succinate. ATP + L-Citrulline + L-Aspartate <=> AMP + Diphosphate + N-(L-Arginino)succinate (R01954, EC 6.3.4.5). Catalysed by argininosuccinate synthase: argG (HC660_28110).
  N-(L-Arginino)succinate => Fumarate. N-(L-Arginino)succinate <=> Fumarate + L-Arginine (R01086, EC 4.3.2.1). Catalysed by argininosuccinate lyase: argH (HC660_28100).
